AMP biosynthesis via de novo pathway in Winslowiella iniecta

Class: Purine metabolism. Proteins placed by automatic annotation (unreviewed entries).

Sub-pathway: AMP from IMP
Step 1 of 2: adenylosuccinate synthase (EC 6.3.4.4). Genes: purA (NG42_08250, A0A0L7TCL7)
  IMP + L-aspartate + GTP = N(6)-(1,2-dicarboxyethyl)-AMP + GDP + phosphate + 2 H(+) [RHEA:15753]
Step 2 of 2: adenylosuccinate lyase (EC 4.3.2.2). Genes: NG42_03645 (A0A0L7THY6)
  N(6)-(1,2-dicarboxyethyl)-AMP = fumarate + AMP [RHEA:16853]
  (2S)-2-[5-amino-1-(5-phospho-beta-D-ribosyl)imidazole-4-carboxamido]succinate = 5-amino-1-(5-phospho-beta-D-ribosyl)imidazole-4-carboxamide + fumarate [RHEA:23920]
